Organism: Alloscardovia omnicolens F0580. Proteins placed by automatic annotation (unreviewed entries).

Sub-pathway: dUMP from dCTP
Step 1 of 1: dCTP deaminase (dUMP-forming) (EC 3.5.4.30). Genes: dcd (HMPREF9244_00266, U1SIR3)
  dCTP + 2 H2O = dUMP + NH4(+) + diphosphate [RHEA:19205]

Sub-pathway: dUMP from dCTP (dUTP route)
Step 2 of 2: dUTP diphosphatase (EC 3.6.1.23). Genes: dut (HMPREF9244_01330, U1SHB7)
  dUTP + H2O = dUMP + diphosphate + H(+) [RHEA:10248]

Pathway: dUMP biosynthesis (pyrimidine metabolism) in Alloscardovia omnicolens F0580.
